L-valine biosynthesis in Rhodomicrobium udaipurense

Class: Amino-acid biosynthesis. Proteins placed by automatic annotation (unreviewed entries).

Sub-pathway: L-valine from pyruvate
Step 1 of 4: acetolactate synthase (EC 2.2.1.6). Genes: JDN41_05990 (A0A8I1G9P0), ilvN (JDN41_05985, A0A8I1GFV2)
  2 pyruvate + H(+) = (2S)-2-acetolactate + CO2 [RHEA:25249]
Step 2 of 4: ketol-acid reductoisomerase (NADP(+)) (EC 1.1.1.86); ketol-acid reductoisomerase [NAD(P)(+)] (EC 1.1.1.383). Genes: ilvC (JDN41_05980, A0A8I1GC50)
  (2R)-2,3-dihydroxy-3-methylbutanoate + NADP(+) = (2S)-2-acetolactate + NADPH + H(+) [RHEA:22068]
  (2R,3R)-2,3-dihydroxy-3-methylpentanoate + NADP(+) = (S)-2-ethyl-2-hydroxy-3-oxobutanoate + NADPH + H(+) [RHEA:13493]
Step 3 of 4: dihydroxy-acid dehydratase (EC 4.2.1.9). Genes: ilvD (JDN41_00830, A0A8I1GAG7)
  (2R,3R)-2,3-dihydroxy-3-methylpentanoate = (S)-3-methyl-2-oxopentanoate + H2O [RHEA:27694]
  (2R)-2,3-dihydroxy-3-methylbutanoate = 3-methyl-2-oxobutanoate + H2O [RHEA:24809]
Step 4 of 4: branched-chain-amino-acid transaminase (EC 2.6.1.42). Genes: ilvE (JDN41_13180, A0A8I1GCE3)
  L-valine + 2-oxoglutarate = 3-methyl-2-oxobutanoate + L-glutamate [RHEA:24813]
  L-isoleucine + 2-oxoglutarate = (S)-3-methyl-2-oxopentanoate + L-glutamate [RHEA:24801]
  L-leucine + 2-oxoglutarate = 4-methyl-2-oxopentanoate + L-glutamate [RHEA:18321]
